Sphingolipid metabolism in Penicillium nalgiovense

Class: Lipid metabolism. Proteins placed by automatic annotation (unreviewed entries).

Other members. Genes: PENNAL_c0019G02503 (A0A1V6YK20), PENNAL_c0011G09145 (A0A1V6YTL5), PENNAL_c0004G02535 (A0A1V6Z423)
